Organism: Ananas comosus
Source: MapMan bin assignment (PLAZA 5.0)

Genes assigned to this bin (4):
- LOC109709627 (probable mediator of RNA polymerase II transcription subunit 26b)
- Aco007227
- LOC109723090 (probable mediator of RNA polymerase II transcription subunit 26b)
- LOC109720668 (probable mediator of RNA polymerase II transcription subunit 26b)

MapMan bin: RNA biosynthesis > RNA polymerase II-dependent transcription > transcription co-activation > MEDIATOR complex > other components > component MED26
Identifier: 15.3.4.4.5.2
Parent bin: RNA biosynthesis > RNA polymerase II-dependent transcription > transcription co-activation > MEDIATOR complex > other components
